Lipopolysaccharide biosynthesis - Mannheimia sp. USDA-ARS-USMARC-1261
KEGG pathway mvr00540
Organism: Mannheimia sp. USDA-ARS-USMARC-1261 (Prokaryotes > Bacteria > other Gammaproteobacteria > Mannheimia)
Projected from a reference pathway through KEGG orthologs, so not all of it need apply to this organism.
Class: Metabolism > Glycan biosynthesis and metabolism

[KDO2-lipid A biosynthesis, Raetz pathway, LpxL-LpxM type (module M00060, complete in this genome)]
1. UDP-N-acetyl-alpha-D-glucosamine => UDP-3-O-(3-hydroxytetradecanoyl)-N-acetylglucosamine. (3R)-3-Hydroxytetradecanoyl-[acyl-carrier protein] + UDP-N-acetyl-alpha-D-glucosamine <=> Acyl-carrier protein + UDP-3-O-(3-hydroxytetradecanoyl)-N-acetylglucosamine (R04567, EC 2.3.1.129). Catalysed by UDP-N-acetylglucosamine acyltransferase: X781_14280.
2. UDP-3-O-(3-hydroxytetradecanoyl)-N-acetylglucosamine => UDP-3-O-(3-hydroxytetradecanoyl)-D-glucosamine. UDP-3-O-(3-hydroxytetradecanoyl)-N-acetylglucosamine + H2O <=> UDP-3-O-(3-hydroxytetradecanoyl)-D-glucosamine + Acetate (R04587, EC 3.5.1.108). Catalysed by UDP-3-O-[3-hydroxymyristoyl] N-acetylglucosamine deacetylase: X781_4240.
3. UDP-3-O-(3-hydroxytetradecanoyl)-D-glucosamine => UDP-2,3-bis(3-hydroxytetradecanoyl)glucosamine. UDP-3-O-(3-hydroxytetradecanoyl)-D-glucosamine + (3R)-3-Hydroxytetradecanoyl-[acyl-carrier protein] <=> UDP-2,3-bis(3-hydroxytetradecanoyl)glucosamine + Acyl-carrier protein (R04550, EC 2.3.1.191). Catalysed by UDP-3-O-[3-hydroxymyristoyl] glucosamine N-acyltransferase: X781_14260.
4. UDP-2,3-bis(3-hydroxytetradecanoyl)glucosamine => Lipid X. UDP-2,3-bis(3-hydroxytetradecanoyl)glucosamine + H2O <=> UMP + Lipid X (R04549, EC 3.6.1.54). Catalysed by UDP-2,3-diacylglucosamine hydrolase: X781_2240.
5. UDP-2,3-bis(3-hydroxytetradecanoyl)glucosamine + Lipid X => Lipid A disaccharide. UDP-2,3-bis(3-hydroxytetradecanoyl)glucosamine + Lipid X <=> UDP + Lipid A disaccharide (R04606, EC 2.4.1.182). Catalysed by lipid-A-disaccharide synthase: X781_19310.
6. Lipid A disaccharide => 2,3,2'3'-Tetrakis(3-hydroxytetradecanoyl)-D-glucosaminyl-1,6-beta-D-glucosamine 1,4'-bisphosphate. ATP + Lipid A disaccharide <=> ADP + 2,3,2'3'-Tetrakis(3-hydroxytetradecanoyl)-D-glucosaminyl-1,6-beta-D-glucosamine 1,4'-bisphosphate (R04657, EC 2.7.1.130). Catalysed by tetraacyldisaccharide 4'-kinase: X781_17370.
7. 2,3,2'3'-Tetrakis(3-hydroxytetradecanoyl)-D-glucosaminyl-1,6-beta-D-glucosamine 1,4'-bisphosphate => 3-Deoxy-D-manno-octulosonyl-lipid IV(A). 2,3,2'3'-Tetrakis(3-hydroxytetradecanoyl)-D-glucosaminyl-1,6-beta-D-glucosamine 1,4'-bisphosphate + CMP-3-deoxy-D-manno-octulosonate <=> 3-Deoxy-D-manno-octulosonyl-lipid IV(A) + CMP (R04658, EC 2.4.99.12). Catalysed by 3-deoxy-D-manno-octulosonic-acid transferase: X781_7240.
8. 3-Deoxy-D-manno-octulosonyl-lipid IV(A) => KDO2-lipid IVA. 3-Deoxy-D-manno-octulosonyl-lipid IV(A) + CMP-3-deoxy-D-manno-octulosonate <=> KDO2-lipid IVA + CMP (R05074, EC 2.4.99.13). Catalysed by 3-deoxy-D-manno-octulosonic-acid transferase: X781_7240.
9. KDO2-lipid IVA => Lauroyl-KDO2-lipid IV(A). Dodecanoyl-[acyl-carrier protein] + KDO2-lipid IVA <=> Lauroyl-KDO2-lipid IV(A) + Acyl-carrier protein (R05146, EC 2.3.1.241). Catalysed by Kdo2-lipid IVA lauroyltransferase/acyltransferase: X781_8540.
10. Lauroyl-KDO2-lipid IV(A) => KDO2-lipid A. Tetradecanoyl-[acp] + Lauroyl-KDO2-lipid IV(A) <=> KDO2-lipid A + Acyl-carrier protein (R05075, EC 2.3.1.243). Catalysed by lauroyl-Kdo2-lipid IVA myristoyltransferase: X781_18010.

[Further reactions]
- 3-Deoxy-D-manno-octulosonyl-lipid IV(A) => 4-O-Phospho-alpha-Kdo-(2->6)-lipid IVA. 3-Deoxy-D-manno-octulosonyl-lipid IV(A) + ATP <=> 4-O-Phospho-alpha-Kdo-(2->6)-lipid IVA + ADP (R09767, EC 2.7.1.166). Catalysed by 3-deoxy-D-manno-octulosonic acid kinase: X781_7490.
- (9Z)-Hexadec-9-enoyl-KDO2-lipid IV(A) => Palmitoleoyl-myristoyl-KDO2-lipid A. Tetradecanoyl-[acp] + (9Z)-Hexadec-9-enoyl-KDO2-lipid IV(A) <=> Palmitoleoyl-myristoyl-KDO2-lipid A + Acyl-carrier protein (R12197, EC 2.3.1.243). Catalysed by lauroyl-Kdo2-lipid IVA myristoyltransferase: X781_18010.
- Octadecanoyl-[acyl-carrier protein] + H. pylori KDO2-lipid IVA <=> Stearoyl-KDO2-lipid IVA + Acyl-carrier protein (R12193, EC 2.3.1.-). Catalysed by Kdo2-lipid IVA lauroyltransferase/acyltransferase: X781_8540.
- 3-Deoxy-D-manno-octulosonyl-lipid IV(A) + CMP-3-deoxy-D-manno-octulosonate <=> Di[3-deoxy-D-manno-octulosonyl]-lipid IV(A) + CMP (R06285, EC 2.4.99.13). Catalysed by 3-deoxy-D-manno-octulosonic-acid transferase: X781_7240.

[Other genes on the map]
- X781_3490: Lipopolysaccharide heptosyltransferase 1 [K02841; EC 2.4.99.23]
- X781_3480: ADP-heptose--LPS heptosyltransferase 2 [K02843; EC 2.4.99.24]

[Modules complete in this genome]
- KDO2-lipid A biosynthesis, Raetz pathway, LpxL-LpxM type (M00060)
